Pathway: Retinol metabolism - Sarcophilus harrisii (Tasmanian devil)
KEGG pathway shr00830
Organism: Sarcophilus harrisii (Tasmanian devil) (Eukaryotes > Animals > Mammals > other Metatheria)
Derived from the reference map by orthology, which does not show that the pathway is active here.
Class: Metabolism > Metabolism of cofactors and vitamins

Reactions
- beta-Carotene => Retinal. beta-Carotene + Oxygen <=> 2 Retinal (R00032, EC 1.13.11.63). Catalysed by beta-carotene 15,15'-dioxygenase: BCO1 (100920512).
- Retinal => Retinoate. Retinal + NAD+ + H2O <=> Retinoate + NADH + H+ (R02123, EC 1.2.1.36). Catalysed by retinal dehydrogenase: 100918704, 100918961, 100919222, ALDH1A3 (100920413), ALDH1A2 (100933258).
- Retinoate => all-trans-Retinoyl-beta-glucuronide. Retinoate + UDP-glucuronate <=> all-trans-Retinoyl-beta-glucuronide + UDP (R02902, EC 2.4.1.17). Catalysed by glucuronosyltransferase: 100914496, 100916465, 100919527.
- Retinoate => all-trans-18-Hydroxyretinoic acid. Retinoate + [Reduced NADPH---hemoprotein reductase] + Oxygen <=> all-trans-18-Hydroxyretinoic acid + [Oxidized NADPH---hemoprotein reductase] + H2O (R08390, EC 1.14.14.1, 1.14.14.-). Catalysed by cytochrome P450 family 1 subfamily A1: 100927711; cytochrome P450 family 2 subfamily A: 100916556, 100916811, 100917074; cytochrome P450 family 2 subfamily B: 100931571, 105749943; cytochrome P450 family 2 subfamily C: 100915447, 100918856, 100919120, 100920607, 100927632, 100928062, 100933015, 100933766; cytochrome P450 family 3 subfamily A: 100918011, 100930770; long-chain fatty acid omega-monooxygenase: 100924239, 100924766, 100925023; cytochrome P450 family 26 subfamily A: 100934553; cytochrome P450 family 26 subfamily B: 100926797; cytochrome P450 family 26 subfamily C: 100918833.
- Retinoate => all-trans-5,6-Epoxyretinoic acid. Retinoate + NADPH + H+ + Oxygen <=> all-trans-5,6-Epoxyretinoic acid + NADP+ + H2O (R08391, EC 1.14.14.1, 1.14.14.-). Catalysed by cytochrome P450 family 2 subfamily A: 100916556, 100916811, 100917074; cytochrome P450 family 2 subfamily B: 100931571, 105749943; cytochrome P450 family 2 subfamily S1: 100931836; cytochrome P450 family 3 subfamily A: 100918011, 100930770.
- Retinoate => all-trans-4-Hydroxyretinoic acid. Retinoate + [Reduced NADPH---hemoprotein reductase] + Oxygen <=> all-trans-4-Hydroxyretinoic acid + [Oxidized NADPH---hemoprotein reductase] + H2O (R08392, EC 1.14.14.1, 1.14.14.-). Catalysed by cytochrome P450 family 1 subfamily A1: 100927711; cytochrome P450 family 1 subfamily A2: 116421952; cytochrome P450 family 2 subfamily A: 100916556, 100916811, 100917074; cytochrome P450 family 2 subfamily B: 100931571, 105749943; cytochrome P450 family 2 subfamily C: 100915447, 100918856, 100919120, 100920607, 100927632, 100928062, 100933015, 100933766; cytochrome P450 family 2 subfamily S1: 100931836; cytochrome P450 family 2 subfamily W1: 100928873; cytochrome P450 family 3 subfamily A: 100918011, 100930770; cytochrome P450 family 26 subfamily A: 100934553; cytochrome P450 family 26 subfamily B: 100926797; cytochrome P450 family 26 subfamily C: 100918833.
- Retinal => Retinoate. Retinal + Oxygen + H2O <=> Retinoate + Hydrogen peroxide (R02125, EC 1.2.3.1). Catalysed by aldehyde oxidase: 100921509, AOX1 (100923855), 100924119, 100929481.
- 11-cis-Retinal <=> 11-cis-Retinol. 11-cis-Retinol + NAD+ <=> 11-cis-Retinal + NADH + H+ (R03048, EC 1.1.1.315, 1.1.1.-). Catalysed by 11-cis-retinol dehydrogenase / 3alpha-hydroxysteroid dehydrogenase: RDH5 (100926680); retinol dehydrogenase 10: RDH10 (100928684).
- 11-cis-Retinol => 11-cis-Retinyl palmitate. Palmitoyl-CoA + 11-cis-Retinol <=> CoA + 11-cis-Retinyl palmitate (R08381, EC 2.3.1.76). Catalysed by diacylglycerol O-acyltransferase 1: DGAT1 (100924635).
- 11-cis-Retinol => 11-cis-Retinyl palmitate. Palmitoylphosphatidylcholine + 11-cis-Retinol <=> 11-cis-Retinyl palmitate + 2-Acyl-sn-glycero-3-phosphocholine (R08389, EC 2.3.1.135). Catalysed by phosphatidylcholine-retinol O-acyltransferase: LRAT (100931949).
- 11-cis-Retinal <=> 11-cis-Retinol. 11-cis-Retinol + NADP+ <=> 11-cis-Retinal + NADPH + H+ (R08380, EC 1.1.1.-). Catalysed by retinol dehydrogenase 10: RDH10; retinol dehydrogenase 11: 100923639.
- 9-cis-Retinol <=> 9-cis-Retinal. 9-cis-Retinol + NAD+ <=> 9-cis-Retinal + NADH + H+ (R08382, EC 1.1.1.315). Catalysed by 11-cis-retinol dehydrogenase / 3alpha-hydroxysteroid dehydrogenase: RDH5.
- 9-cis-Retinal => 9-cis-Retinoic acid. 9-cis-Retinal + Oxygen + H2O <=> 9-cis-Retinoic acid + Hydrogen peroxide (R08384, EC 1.2.3.1). Catalysed by aldehyde oxidase: 100921509, AOX1, 100924119, 100929481.
- 9-cis-Retinal => 9-cis-Retinoic acid. 9-cis-Retinal + NAD+ + H2O <=> 9-cis-Retinoic acid + NADH + H+ (R08385, EC 1.2.1.36). Catalysed by retinal dehydrogenase: 100918704, 100918961, 100919222, ALDH1A3, ALDH1A2.
- 9-cis-Retinol <=> 9-cis-Retinal. 9-cis-Retinol + NADP+ <=> 9-cis-Retinal + NADPH + H+ (R08383, EC 1.1.1.-). Catalysed by dehydrogenase/reductase SDR family member 4: 100913817; retinol dehydrogenase 11: 100923639; retinol dehydrogenase 12: 100923904.
- Retinol <=> Retinal. Retinol + NAD+ <=> Retinal + NADH + H+ (R02124, EC 1.1.1.1, 1.1.1.105). Catalysed by S-(hydroxymethyl)glutathione dehydrogenase / alcohol dehydrogenase: 100921013; retinol dehydrogenase / 3alpha-hydroxysteroid dehydrogenase: DHRS9 (100920540); retinol dehydrogenase 16: RDH16 (100929601); 17beta-estradiol 17-dehydrogenase / all-trans-retinol dehydrogenase (NAD+) / 3alpha(17beta)-hydroxysteroid dehydrogenase (NAD+): 100931687; alcohol dehydrogenase 1/7: 100920753, 100926600, 100927969, 100928233; all-trans-retinol dehydrogenase (NAD+): 100927996.
- Retinol => Retinyl ester. Acyl-CoA + Retinol <=> CoA + Retinyl ester (R02366, EC 2.3.1.76). Catalysed by diacylglycerol O-acyltransferase 1: DGAT1; diacylglycerol O-acyltransferase 2-like protein 4: AWAT2 (100931966).
- Retinyl ester => Retinol. Retinyl palmitate + H2O <=> Retinol + Hexadecanoic acid (R02368, EC 3.1.1.-). Catalysed by patatin-like phospholipase domain-containing protein 4: PNPLA4 (100927925).
- Retinol <=> Retinyl palmitate. Palmitoyl-CoA + Retinol <=> CoA + Retinyl palmitate (R02367, EC 2.3.1.76). Catalysed by diacylglycerol O-acyltransferase 1: DGAT1; diacylglycerol O-acyltransferase 2-like protein 4: AWAT2.
- Retinol => all-trans-13,14-Dihydroretinol. all-trans-13,14-Dihydroretinol + Acceptor <=> Retinol + Reduced acceptor (R07163, EC 1.3.99.23). Catalysed by all-trans-retinol 13,14-reductase: RETSAT (100921830), 100922093.
- Retinol <=> Retinal. Retinol + NADP+ <=> Retinal + NADPH + H+ (R08379, EC 1.1.1.300, 1.1.1.-). Catalysed by short-chain dehydrogenase/reductase 3: DHRS3 (100913855); dehydrogenase/reductase SDR family member 4: 100913817; retinol dehydrogenase 8: 100927521, RDH8 (100928261), 100934407; retinol dehydrogenase 10: RDH10; retinol dehydrogenase 11: 100923639; retinol dehydrogenase 12: 100923904; retinol dehydrogenase 13: RDH13 (100931844).
- Retinol => Retinyl ester. Phosphatidylcholine + Retinol <=> 2-Acyl-sn-glycero-3-phosphocholine + Retinyl ester (R08387, EC 2.3.1.135). Catalysed by phosphatidylcholine-retinol O-acyltransferase: LRAT.
- Retinyl ester => 11-cis-Retinol. Retinyl ester + H2O <=> 11-cis-Retinol + Fatty acid (R08388, EC 3.1.1.64). Catalysed by retinoid isomerohydrolase / lutein isomerase: RPE65 (100934519).
- Retinol => all-trans-3,4-Didehydroretinol. Retinol + 2 Reduced adrenal ferredoxin + 2 H+ + Oxygen <=> all-trans-3,4-Didehydroretinol + 2 Oxidized adrenal ferredoxin + 2 H2O (R11952, EC 1.14.19.53). Catalysed by all-trans-retinol 3,4-desaturase: 100916977.
